Organism: Haematobacter massiliensis OT1, genome GCF_004328555.1 (Alphaproteobacteria); 6 of 12 orthologous groups of one pathway present.

- MenH, 2-succinyl-6-hydroxy-2,4-cyclohexadiene-1-carboxylate synthase (COG0596; EC 4.2.99.20): HmaOT1_RS04580 (WP_035708488.1, 265 aa), HmaOT1_RS04870 (WP_035713344.1, 234 aa), HmaOT1_RS04890 (WP_035713350.1, 273 aa), HmaOT1_RS07480 (WP_035705552.1, 323 aa), HmaOT1_RS07745 (WP_035705669.1, 257 aa), HmaOT1_RS08160 (WP_051910876.1, 171 aa), HmaOT1_RS09580 (WP_035707017.1, 245 aa), HmaOT1_RS10005 (WP_035706650.1, 254 aa), HmaOT1_RS10760 (WP_035714282.1, 249 aa), HmaOT1_RS11655 (WP_035708777.1, 278 aa), HmaOT1_RS13030 (WP_035709354.1, 322 aa), HmaOT1_RS14115 (WP_242685254.1, 258 aa)
- MenE/FadK, O-succinylbenzoic acid-CoA ligase (COG0318; EC 6.2.1.26): HmaOT1_RS02705 (WP_035707423.1, 523 aa), HmaOT1_RS05045 (WP_051911313.1, 641 aa), HmaOT1_RS10200 (WP_035706732.1, 546 aa), HmaOT1_RS13470 (WP_035712346.1, 542 aa), HmaOT1_RS14265 (WP_035709908.1, 506 aa), HmaOT1_RS14930 (WP_035710260.1, 504 aa), HmaOT1_RS14940 (WP_165496712.1, 525 aa), HmaOT1_RS16095 (WP_211253675.1, 522 aa), HmaOT1_RS16100 (WP_035710717.1, 555 aa), HmaOT1_RS16120 (WP_278251007.1, 404 aa), HmaOT1_RS16545 (WP_035710842.1, 577 aa), HmaOT1_RS16880 (WP_084684107.1, 531 aa), HmaOT1_RS17335 (WP_035711430.1, 554 aa), HmaOT1_RS17350 (WP_035711435.1, 531 aa), HmaOT1_RS17835 (WP_035711598.1, 525 aa), HmaOT1_RS18780 (WP_084684163.1, 498 aa), HmaOT1_RS20025 (WP_165496642.1, 625 aa), HmaOT1_RS20615 (WP_278251008.1, 176 aa)
- MenB, 1,4-dihydroxy-2-naphthoyl-CoA synthase (COG0447; EC 4.1.3.36): HmaOT1_RS17325 (WP_035711818.1, 260 aa)
- FadM, 1,4-dihydroxy-2-naphthoyl-CoA hydrolase (COG0824; EC 3.1.2.28): HmaOT1_RS02475 (WP_035707341.1, 175 aa), HmaOT1_RS02635 (WP_035707400.1, 137 aa), HmaOT1_RS17365 (WP_051911178.1, 162 aa), HmaOT1_RS17370 (WP_242685281.1, 134 aa), HmaOT1_RS17800 (WP_035711578.1, 141 aa)
- Add, 6-amino-6-deoxyfutalosine deaminase (COG1816; EC 3.5.4.40): HmaOT1_RS03420 (WP_035707732.1, 326 aa)
- MtnN, Futalosine hydrolase (COG0775; EC 3.2.2.26): HmaOT1_RS12280 (WP_035709550.1, 491 aa), HmaOT1_RS15025 (WP_035710312.1, 209 aa)
Not found in this genome: MenF (COG1169), MenD (COG1165), MenC (COG1441), MenA (COG1575), MqnA (COG1427), MqnD (COG2107)

Pathway or system: Menaquinone biosynthesis.
